Adenosylcobalamin biosynthesis in Amycolatopsis dendrobii

Class: Cofactor biosynthesis. Proteins placed by automatic annotation (unreviewed entries).

Sub-pathway: cob(II)yrinate a,c-diamide from precorrin-2 (aerobic route)
Step 9 of 10: hydrogenobyrinic acid a,c-diamide synthase (glutamine-hydrolyzing) (EC 6.3.5.9). Genes: cobB (H4281_36655, A0A7W3W4K2)
  hydrogenobyrinate + 2 L-glutamine + 2 ATP + 2 H2O = hydrogenobyrinate a,c-diamide + 2 L-glutamate + 2 ADP + 2 phosphate + 2 H(+) [RHEA:12544]

Sub-pathway: adenosylcobalamin from cob(II)yrinate a,c-diamide
Step 2 of 7: corrinoid adenosyltransferase (EC 2.5.1.17). Genes: H4281_12100 (A0A7W3VVA3)
  2 cob(II)alamin + reduced [electron-transfer flavoprotein] + 2 ATP = 2 adenosylcob(III)alamin + 2 triphosphate + oxidized [electron-transfer flavoprotein] + 3 H(+) [RHEA:28671]
  2 cob(II)yrinate a,c diamide + reduced [electron-transfer flavoprotein] + 2 ATP = 2 adenosylcob(III)yrinate a,c-diamide + 2 triphosphate + oxidized [electron-transfer flavoprotein] + 3 H(+) [RHEA:11528]
Step 5 of 7: adenosylcobinamide-phosphate guanylyltransferase (EC 2.7.7.62); adenosylcobinamide kinase (EC 2.7.1.156). Genes: H4281_36680 (A0A7W3ZEL5)
  adenosylcob(III)inamide phosphate + GTP + H(+) = adenosylcob(III)inamide-GDP + diphosphate [RHEA:22712]
  adenosylcob(III)inamide + GTP = adenosylcob(III)inamide phosphate + GDP + H(+) [RHEA:15765]
  adenosylcob(III)inamide + ATP = adenosylcob(III)inamide phosphate + ADP + H(+) [RHEA:15769]
Step 7 of 7: adenosylcobinamide-GDP ribazoletransferase (EC 2.7.8.26). Genes: cobS (H4281_36670, A0A7W3W4I5)
  alpha-ribazole 5'-phosphate + adenosylcob(III)inamide-GDP = adenosylcob(III)alamin 5'-phosphate + GMP + H(+) [RHEA:23560]
  alpha-ribazole + adenosylcob(III)inamide-GDP = adenosylcob(III)alamin + GMP + H(+) [RHEA:16049]

Not placed at a step:
Other members. Genes: H4281_36590 (A0A7W3W4H6), cbiE (H4281_36640, A0A7W3W4N5), H4281_36585 (A0A7W3W5D4), cobM (H4281_36635, A0A7W3W5K0), H4281_36625 (A0A7W3ZER4), cobD (H4281_36685, A0A7W3ZF41), cobQ (H4281_36690, A0A7W3ZF49), cobD (H4281_41565, A0A7W3ZG17)
